A KEGG organism pathway
Organism: Nocardioides daphniae (Prokaryotes > Bacteria > Actinomycetota > Nocardioides)
The steps and any description are KEGG's general ones. This genome's genes are matched to them by orthology.

Genes
  E2C04_04715: Ku protein [K10979]
  E2C04_04720: DNA ligase [K01971; EC 6.5.1.1]

This pathway is Non-homologous end-joining - Nocardioides daphniae.
KEGG pathway ndp03450
Class: Genetic Information Processing > Replication and repair
